Pathway: Porphyrin metabolism - Geobacillus kaustophilus
KEGG pathway gka00860
Organism: Geobacillus kaustophilus (Prokaryotes > Bacteria > Bacilli > Geobacillus)
Derived from the reference map by orthology, which does not show that the pathway is active here.
Class: Metabolism > Metabolism of cofactors and vitamins

[Cobalamin biosynthesis, cobyrinate a,c-diamide => cobalamin (module M00122, complete in this genome)]
Step 1: Cob(II)yrinate a,c diamide => Adenosyl cobyrinate a,c diamide. 2 ATP + 2 Cob(II)yrinate a,c diamide + [Reduced NADPH---hemoprotein reductase] <=> 2 Triphosphate + 2 Adenosyl cobyrinate a,c diamide + [Oxidized NADPH---hemoprotein reductase] (R12184, EC 2.5.1.17). Catalysed by cob(I)alamin adenosyltransferase: GK2257; cob(I)alamin adenosyltransferase: GK1791.
Step 2: Adenosyl cobyrinate a,c diamide => Adenosyl cobyrinate hexaamide. Adenosyl cobyrinate a,c diamide + 4 L-Glutamine + 4 ATP + 4 H2O <=> Adenosyl cobyrinate hexaamide + 4 L-Glutamate + 4 Orthophosphate + 4 ADP (R05225, EC 6.3.5.10). Catalysed by adenosylcobyric acid synthase: GK1795.
Step 3: Adenosyl cobyrinate hexaamide => Adenosyl cobinamide. ATP + Adenosyl cobyrinate hexaamide + (R)-1-Aminopropan-2-ol <=> ADP + Orthophosphate + Adenosyl cobinamide (R07302, EC 6.3.1.10). Catalysed by adenosylcobinamide-phosphate synthase: GK2263.
Step 4: Adenosyl cobinamide => Adenosyl cobinamide phosphate. Adenosyl cobinamide + ATP <=> Adenosyl cobinamide phosphate + ADP (R05221, EC 2.7.1.156). Catalysed by adenosylcobinamide kinase / adenosylcobinamide-phosphate guanylyltransferase: GK2261. Alternatively: Adenosyl cobinamide + GTP <=> Adenosyl cobinamide phosphate + GDP (R06558, EC 2.7.1.156). Catalysed by adenosylcobinamide kinase / adenosylcobinamide-phosphate guanylyltransferase: GK2261.
- Alternative to steps 3-4: Adenosyl cobyrinate hexaamide => Adenosyl cobinamide phosphate. Adenosyl cobyrinate hexaamide + D-1-Aminopropan-2-ol O-phosphate + ATP <=> Adenosyl cobinamide phosphate + ADP + Orthophosphate (R06529, EC 6.3.1.10). Catalysed by adenosylcobinamide-phosphate synthase: GK2263.
Step 5: Adenosyl cobinamide phosphate => Adenosine-GDP-cobinamide. Adenosyl cobinamide phosphate + GTP <=> Adenosine-GDP-cobinamide + Diphosphate (R05222, EC 2.7.7.62). Catalysed by adenosylcobinamide kinase / adenosylcobinamide-phosphate guanylyltransferase: GK2261.
Step 6: New starting compound: Dimethylbenzimidazole => N1-(5-Phospho-alpha-D-ribosyl)-5,6-dimethylbenzimidazole. Nicotinate D-ribonucleotide + Dimethylbenzimidazole <=> Nicotinate + N1-(5-Phospho-alpha-D-ribosyl)-5,6-dimethylbenzimidazole + H+ (R04148, EC 2.4.2.21). Catalysed by nicotinate-nucleotide--dimethylbenzimidazole phosphoribosyltransferase: GK1793.
Step 7: N1-(5-Phospho-alpha-D-ribosyl)-5,6-dimethylbenzimidazole => alpha-Ribazole. N1-(5-Phospho-alpha-D-ribosyl)-5,6-dimethylbenzimidazole + H2O <=> alpha-Ribazole + Orthophosphate (R04594, EC 3.1.3.73). Catalysed by alpha-ribazole phosphatase: GK2259.
Step 8: Adenosine-GDP-cobinamide + alpha-Ribazole => Cobamide coenzyme. Cobamide coenzyme + GMP <=> Adenosine-GDP-cobinamide + alpha-Ribazole (R05223, EC 2.7.8.26). Catalysed by adenosylcobinamide-GDP ribazoletransferase: GK2260.

[Heme biosynthesis, bacteria, glutamyl-tRNA => coproporphyrin III => heme (module M00926, complete in this genome)]
Step 1: L-Glutamyl-tRNA(Glu) => (S)-4-Amino-5-oxopentanoate. L-Glutamyl-tRNA(Glu) + NADPH + H+ <=> (S)-4-Amino-5-oxopentanoate + tRNA(Glu) + NADP+ (R04109, EC 1.2.1.70). Catalysed by glutamyl-tRNA reductase: GK2647.
Step 2: (S)-4-Amino-5-oxopentanoate => 5-Aminolevulinate. 5-Aminolevulinate <=> (S)-4-Amino-5-oxopentanoate (R02272, EC 5.4.3.8). Catalysed by glutamate-1-semialdehyde 2,1-aminomutase: GK0471, GK2642.
Step 3: 5-Aminolevulinate => Porphobilinogen. 2 5-Aminolevulinate <=> Porphobilinogen + 2 H2O (R00036, EC 4.2.1.24). Catalysed by porphobilinogen synthase: GK2643.
Step 4: Porphobilinogen => Hydroxymethylbilane. 4 Porphobilinogen + H2O <=> Hydroxymethylbilane + 4 Ammonia (R00084, EC 2.5.1.61). Catalysed by hydroxymethylbilane synthase: GK2645.
Step 5: Hydroxymethylbilane => Uroporphyrinogen III. Hydroxymethylbilane <=> Uroporphyrinogen III + H2O (R03165, EC 4.2.1.75). Catalysed by uroporphyrinogen-III synthase: GK1829, GK2644.
Step 6: Uroporphyrinogen III => Coproporphyrinogen III. Uroporphyrinogen III <=> Coproporphyrinogen III + 4 CO2 (R03197, EC 4.1.1.37). Catalysed by uroporphyrinogen decarboxylase: GK0661.
Step 7: Coproporphyrinogen III => Coproporphyrin III. Coproporphyrinogen III + 3 Oxygen <=> Coproporphyrin III + 3 Hydrogen peroxide (R04178, EC 1.3.3.15). Catalysed by protoporphyrinogen/coproporphyrinogen III oxidase: GK0663.
Step 8: Coproporphyrin III => Fe-coproporphyrin III. Fe-coproporphyrin III + 2 H+ <=> Coproporphyrin III + Fe2+ (R11329, EC 4.99.1.9). Catalysed by protoporphyrin/coproporphyrin ferrochelatase: GK0662.
Step 9: Fe-coproporphyrin III => Heme. Fe-coproporphyrin III + 2 Hydrogen peroxide <=> Heme + 2 CO2 + 4 H2O (R11522, EC 1.3.98.5). Catalysed by hydrogen peroxide-dependent heme synthase: GK3416.

[Siroheme biosynthesis, glutamyl-tRNA => siroheme (module M00846, complete in this genome)]
Step 1: L-Glutamyl-tRNA(Glu) => (S)-4-Amino-5-oxopentanoate. Reaction R04109 (GK2647), as in step 1 of module M00926.
Step 2: (S)-4-Amino-5-oxopentanoate => 5-Aminolevulinate. Reaction R02272 (GK0471, GK2642), as in step 2 of module M00926.
Step 3: 5-Aminolevulinate => Porphobilinogen. Reaction R00036 (GK2643), as in step 3 of module M00926.
Step 4: Porphobilinogen => Hydroxymethylbilane. Reaction R00084 (GK2645), as in step 4 of module M00926.
Step 5: Hydroxymethylbilane => Uroporphyrinogen III. Reaction R03165 (GK1829, GK2644), as in step 5 of module M00926.
Step 6: Uroporphyrinogen III => Precorrin 2. 2 S-Adenosyl-L-methionine + Uroporphyrinogen III <=> 2 S-Adenosyl-L-homocysteine + Precorrin 2 (R03194, EC 2.1.1.107). Catalysed by uroporphyrin-III C-methyltransferase: GK0413, GK1792.
Step 7: Precorrin 2 => Sirohydrochlorin. Precorrin 2 + NAD+ <=> Sirohydrochlorin + NADH + H+ (R03947, EC 1.3.1.76). Catalysed by precorrin-2 dehydrogenase: GK0404.
Step 8: Sirohydrochlorin => Siroheme. Siroheme + 2 H+ <=> Fe2+ + Sirohydrochlorin (R02864, EC 4.99.1.4). Catalysed by sirohydrochlorin ferrochelatase: GK0412.

[Cobalamin biosynthesis, anaerobic, uroporphyrinogen III => sirohydrochlorin => cobyrinate a,c-diamide (module M00924, partly present)]
Step 1: Uroporphyrinogen III => Precorrin 2. Reaction R03194 (GK0413, GK1792), as in step 6 of module M00846.
Step 2: Precorrin 2 => Sirohydrochlorin. Reaction R03947 (GK0404), as in step 7 of module M00846.
Step 3: Sirohydrochlorin => Cobalt-sirohydrochlorin. Sirohydrochlorin + Cobalt ion <=> Cobalt-sirohydrochlorin + 2 H+ (R05807, EC 4.99.1.3). Catalysed by sirohydrochlorin cobaltochelatase: GK1804.
Step 4: Cobalt-sirohydrochlorin => Cobalt-factor III. Cobalt-sirohydrochlorin + S-Adenosyl-L-methionine <=> Cobalt-factor III + S-Adenosyl-L-homocysteine (R05808, EC 2.1.1.151). Catalysed by precorrin-2/cobalt-factor-2 C20-methyltransferase: GK1799.
Step 5: Cobalt-factor III => Cobalt-precorrin 4. S-Adenosyl-L-methionine + Cobalt-factor III + Reduced acceptor <=> S-Adenosyl-L-homocysteine + Cobalt-precorrin 4 + Acceptor (R11580, EC 2.1.1.272). Catalysed by cobalt-factor III methyltransferase: GK1805.
Step 6: Cobalt-precorrin 4 => Cobalt-precorrin 5A. Cobalt-precorrin 4 + S-Adenosyl-L-methionine <=> Cobalt-precorrin 5A + S-Adenosyl-L-homocysteine (R05810, EC 2.1.1.271). Catalysed by precorrin-4/cobalt-precorrin-4 C11-methyltransferase: GK1798.
Step 7: Cobalt-precorrin 5A => Cobalt-precorrin 5B. Cobalt-precorrin 5A + H2O <=> Cobalt-precorrin 5B + Acetaldehyde (R07772, EC 3.7.1.12). Catalysed by cobalt-precorrin 5A hydrolase: GK1797.
Step 8: Cobalt-precorrin 5B => Cobalt-precorrin 6. Cobalt-precorrin 5B + S-Adenosyl-L-methionine <=> Cobalt-precorrin 6 + S-Adenosyl-L-homocysteine (R07773, EC 2.1.1.195). Catalysed by cobalt-precorrin-5B (C1)-methyltransferase: GK1801.
Step 9: Cobalt-precorrin 6 => Cobalt-dihydro-precorrin 6. Cobalt-precorrin 6 + NADH + H+ <=> Cobalt-dihydro-precorrin 6 + NAD+ (R05812, EC 1.3.1.106). Catalysed by precorrin-6A/cobalt-precorrin-6A reductase: GK1803.
Step 10: Cobalt-dihydro-precorrin 6 => Cobalt-precorrin 7. Cobalt-dihydro-precorrin 6 + S-Adenosyl-L-methionine <=> Cobalt-precorrin 7 + S-Adenosyl-L-homocysteine + CO2 (R07774, EC 2.1.1.196). Catalysed by precorrin-6B C5,15-methyltransferase / cobalt-precorrin-6B C5,C15-methyltransferase: GK1800.
Step 11: Cobalt-precorrin 7 => Cobalt-precorrin 8. Cobalt-precorrin 7 + S-Adenosyl-L-methionine <=> Cobalt-precorrin 8 + S-Adenosyl-L-homocysteine (R07775, EC 2.1.1.289). Catalysed by precorrin-6B C5,15-methyltransferase / cobalt-precorrin-6B C5,C15-methyltransferase: GK1800.
Step 12: Cobalt-precorrin 8 <=> Cobyrinate (R05814, EC 5.4.99.60). Catalysed by precorrin-8X/cobalt-precorrin-8 methylmutase: GK1802.
Step 13: Cobyrinate => Cob(II)yrinate a,c diamide. Cobyrinate + 2 L-Glutamine + 2 ATP + 2 H2O <=> Cob(II)yrinate a,c diamide + 2 L-Glutamate + 2 ADP + 2 Orthophosphate (R05815, EC 6.3.5.11). Catalysed by cobyrinic acid a,c-diamide synthase: GK1796.

[Heme biosynthesis, plants and bacteria, glutamate => heme (module M00121, partly present)]
Step 1: L-Glutamate => L-Glutamyl-tRNA(Glu). Reaction R05578. No gene is listed for this step.
Step 2: L-Glutamyl-tRNA(Glu) => (S)-4-Amino-5-oxopentanoate. Reaction R04109 (GK2647), as in step 1 of module M00926.
Step 3: (S)-4-Amino-5-oxopentanoate => 5-Aminolevulinate. Reaction R02272 (GK0471, GK2642), as in step 2 of module M00926.
Step 4: 5-Aminolevulinate => Porphobilinogen. Reaction R00036 (GK2643), as in step 3 of module M00926.
Step 5: Porphobilinogen => Hydroxymethylbilane. Reaction R00084 (GK2645), as in step 4 of module M00926.
Step 6: Hydroxymethylbilane => Uroporphyrinogen III. Reaction R03165 (GK1829, GK2644), as in step 5 of module M00926.
Step 7: Uroporphyrinogen III => Coproporphyrinogen III. Reaction R03197 (GK0661), as in step 6 of module M00926.
Step 8: Coproporphyrinogen III => Protoporphyrinogen IX. Coproporphyrinogen III + 2 S-Adenosyl-L-methionine <=> Protoporphyrinogen IX + 2 CO2 + 2 L-Methionine + 2 5'-Deoxyadenosine (R06895, EC 1.3.98.3). Catalysed by oxygen-independent coproporphyrinogen III oxidase: GK0642, GK2507.
Step 9: Protoporphyrinogen IX => Protoporphyrin. Protoporphyrinogen IX + 3 Oxygen <=> Protoporphyrin + 3 Hydrogen peroxide (R03222, EC 1.3.3.4). Catalysed by protoporphyrinogen/coproporphyrinogen III oxidase: GK0663.
Step 10: Protoporphyrin => Heme. Protoporphyrin + Fe2+ <=> Heme + 2 H+ (R00310, EC 4.98.1.1). Catalysed by protoporphyrin/coproporphyrin ferrochelatase: GK0662.

[Cobalamin biosynthesis, aerobic, uroporphyrinogen III => precorrin 2 => cobyrinate a,c-diamide (module M00925, partly present)]
Step 1: Uroporphyrinogen III => Precorrin 2. Reaction R03194 (GK0413, GK1792), as in step 6 of module M00846.
Step 2: Precorrin 2 => Precorrin 3A. S-Adenosyl-L-methionine + Precorrin 2 <=> S-Adenosyl-L-homocysteine + Precorrin 3A + H+ (R03948, EC 2.1.1.130). Catalysed by precorrin-2/cobalt-factor-2 C20-methyltransferase: GK1799.
Step 3: Precorrin 3A => Precorrin 3B. Reaction R05217. No gene is listed for this step.
Step 4: Precorrin 3B => Precorrin 4. Reaction R05180. No gene is listed for this step.
Step 5: Precorrin 4 => Precorrin 5. S-Adenosyl-L-methionine + Precorrin 4 <=> S-Adenosyl-L-homocysteine + Precorrin 5 (R05181, EC 2.1.1.133). Catalysed by precorrin-4/cobalt-precorrin-4 C11-methyltransferase: GK1798.
Step 6: Precorrin 5 => Precorrin 6X. Reaction R05219. No gene is listed for this step.
Step 7: Precorrin 6X => Precorrin 6Y. Precorrin 6Y + NADP+ <=> Precorrin 6X + NADPH + H+ (R05150, EC 1.3.1.54). Catalysed by precorrin-6A/cobalt-precorrin-6A reductase: GK1803.
Step 8: Precorrin 6Y => Precorrin 8X. 2 S-Adenosyl-L-methionine + Precorrin 6Y <=> 2 S-Adenosyl-L-homocysteine + Precorrin 8X + CO2 (R05149, EC 2.1.1.132). Catalysed by precorrin-6B C5,15-methyltransferase / cobalt-precorrin-6B C5,C15-methyltransferase: GK1800.
Step 9: Precorrin 8X <=> Hydrogenobyrinate (R05177, EC 5.4.99.61). Catalysed by precorrin-8X/cobalt-precorrin-8 methylmutase: GK1802.
Step 10: Hydrogenobyrinate => Hydrogenobyrinate a,c diamide. Hydrogenobyrinate + 2 L-Glutamine + 2 ATP + 2 H2O <=> Hydrogenobyrinate a,c diamide + 2 Orthophosphate + 2 L-Glutamate + 2 ADP (R05224, EC 6.3.5.9). Catalysed by cobyrinic acid a,c-diamide synthase: GK1796.
Step 11: Hydrogenobyrinate a,c diamide => Cob(II)yrinate a,c diamide. Reaction R05227. No gene is listed for this step.

[Further reactions]
- Fe-coproporphyrin III => Heme. Fe-coproporphyrin III + 2 S-Adenosyl-L-methionine <=> Heme + 2 CO2 + 2 5'-Deoxyadenosine + 2 L-Methionine (R12002, EC 1.3.98.6). Catalysed by AdoMet-dependent heme synthase: GK0765.
- Cob(I)yrinate a,c diamide => Adenosyl cobyrinate a,c diamide. Cob(I)yrinate a,c diamide + ATP <=> Adenosyl cobyrinate a,c diamide + Triphosphate (R05220, EC 2.5.1.17). Catalysed by cob(I)alamin adenosyltransferase: GK2257; cob(I)alamin adenosyltransferase: GK1791.
- Uroporphyrinogen I => Coproporphyrinogen I. Uroporphyrinogen I <=> Coproporphyrinogen I + 4 CO2 (R04972, EC 4.1.1.37). Catalysed by uroporphyrinogen decarboxylase: GK0661.
- Heme => Heme O. Heme + H2O + trans,trans-Farnesyl diphosphate <=> Heme O + Diphosphate (R07411, EC 2.5.1.141). Catalysed by heme o synthase: ctaB (GK1081).
- Heme O => Heme A. Heme O + H2O + 2 Acceptor <=> Heme A + 2 Reduced acceptor (R07412, EC 1.17.99.9). Catalysed by heme a synthase: ctaA (GK1080), GK1669.
- Cob(I)alamin => Cobamide coenzyme. ATP + Cob(I)alamin <=> Triphosphate + Cobamide coenzyme (R01492, EC 2.5.1.17). Catalysed by cob(I)alamin adenosyltransferase: GK2257; cob(I)alamin adenosyltransferase: GK1791.
- L-Threonine O-3-phosphate => D-1-Aminopropan-2-ol O-phosphate. L-Threonine O-3-phosphate <=> D-1-Aminopropan-2-ol O-phosphate + CO2 (R06530, EC 4.1.1.81). Catalysed by threonine-phosphate decarboxylase: GK2262.
- Cobinamide => Adenosyl cobinamide. ATP + Cobinamide <=> Triphosphate + Adenosyl cobinamide (R07268, EC 2.5.1.17). Catalysed by cob(I)alamin adenosyltransferase: GK2257; cob(I)alamin adenosyltransferase: GK1791.

[Modules complete in this genome]
- Cobalamin biosynthesis, cobyrinate a,c-diamide => cobalamin (M00122)
- Siroheme biosynthesis, glutamyl-tRNA => siroheme (M00846)
- Heme biosynthesis, bacteria, glutamyl-tRNA => coproporphyrin III => heme (M00926)
